# Protein homeostasis > protein quality control > plastidial Hsp70 chaperone system > co-chaperone (Hsp40)

Organism: Chenopodium quinoa
Source: MapMan bin assignment (MapMan store resource 546)

Genes assigned to this bin (9):
- aur62010151-ra
- aur62011510-ra
- aur62013147-ra
- aur62013865-ra
- aur62014865-ra
- aur62016329-ra
- aur62025825-ra
- aur62031070-ra
- aur62036728-ra

Identifier: 19.1.4.2
Parent bin: Protein homeostasis > protein quality control > plastidial Hsp70 chaperone system
